Organism: Mesoflavibacter zeaxanthinifaciens subsp. sabulilitoris. Proteins placed by automatic annotation (unreviewed entries).

Sub-pathway: UDP from UMP (UMPK route)
Step 1 of 1: UMP kinase (EC 2.7.4.22). Genes: pyrH (C7H61_04330, A0A2T1NIF2)
  UMP + ATP = UDP + ADP [RHEA:24400]

Sub-pathway: CTP from UDP
Step 2 of 2: CTP synthase (glutamine hydrolyzing) (EC 6.3.4.2). Genes: pyrG (C7H61_10080, A0A2T1NAW5)
  UTP + L-glutamine + ATP + H2O = CTP + L-glutamate + ADP + phosphate + 2 H(+) [RHEA:26426]
  L-glutamine + H2O = L-glutamate + NH4(+) [RHEA:15889]
  UTP + NH4(+) + ATP = CTP + ADP + phosphate + 2 H(+) [RHEA:16597]

Pathway: CTP biosynthesis via de novo pathway (pyrimidine metabolism) in Mesoflavibacter zeaxanthinifaciens subsp. sabulilitoris.
